Organism: Monodon monoceros. Proteins placed by automatic annotation (unreviewed entries).

Member: phosphatidylinositol-4,5-bisphosphate 3-kinase (EC 2.7.1.153); non-specific serine/threonine protein kinase (EC 2.7.11.1); phosphatidylinositol 3-kinase (EC 2.7.1.137); phosphatidylinositol-4-phosphate 3-kinase (EC 2.7.1.154). Genes: PIK3CG (A0A8C6BRT7)
  a 1,2-diacyl-sn-glycero-3-phospho-(1D-myo-inositol-4,5-bisphosphate) + ATP = a 1,2-diacyl-sn-glycero-3-phospho-(1D-myo-inositol-3,4,5-trisphosphate) + ADP + H(+) [RHEA:21292]
  L-seryl-[protein] + ATP = O-phospho-L-seryl-[protein] + ADP + H(+) [RHEA:17989]
  a 1,2-diacyl-sn-glycero-3-phospho-(1D-myo-inositol) + ATP = a 1,2-diacyl-sn-glycero-3-phospho-(1D-myo-inositol-3-phosphate) + ADP + H(+) [RHEA:12709]
  a 1,2-diacyl-sn-glycero-3-phospho-(1D-myo-inositol 4-phosphate) + ATP = a 1,2-diacyl-sn-glycero-3-phospho-(1D-myo-inositol-3,4-bisphosphate) + ADP + H(+) [RHEA:18373]
Member: phosphatidylinositol-4,5-bisphosphate 3-kinase (EC 2.7.1.153); non-specific serine/threonine protein kinase (EC 2.7.11.1); phosphatidylinositol 3-kinase (EC 2.7.1.137). Genes: PIK3CA (A0A8C6AJQ8)
  a 1,2-diacyl-sn-glycero-3-phospho-(1D-myo-inositol-4,5-bisphosphate) + ATP = a 1,2-diacyl-sn-glycero-3-phospho-(1D-myo-inositol-3,4,5-trisphosphate) + ADP + H(+) [RHEA:21292]
  L-seryl-[protein] + ATP = O-phospho-L-seryl-[protein] + ADP + H(+) [RHEA:17989]
  a 1,2-diacyl-sn-glycero-3-phospho-(1D-myo-inositol) + ATP = a 1,2-diacyl-sn-glycero-3-phospho-(1D-myo-inositol-3-phosphate) + ADP + H(+) [RHEA:12709]
  1-octadecanoyl-2-(5Z,8Z,11Z,14Z)-eicosatetraenoyl-sn-glycero-3-phospho-1D-myo-inositol 4,5-bisphosphate + ATP = 1-octadecanoyl-2-(5Z,8Z,11Z,14Z-eicosatetraenoyl)-sn-glycero-3-phospho-(1D-myo-inositol 3,4,5-triphosphate) + ADP + H(+) [RHEA:43396]
  1,2-dioctanoyl-sn-glycero-3-phospho-(1D-myo-inositol-4,5-bisphosphate) + ATP = 1,2-dioctanoyl-sn-glycero-3-phospho-(1D-myo-inositol-3,4,5-trisphosphate) + ADP + H(+) [RHEA:55632]
Member: phosphatidylinositol-4,5-bisphosphate 3-kinase (EC 2.7.1.153); non-specific serine/threonine protein kinase (EC 2.7.11.1). Genes: PIK3CB (A0A8C6ANE8)
  a 1,2-diacyl-sn-glycero-3-phospho-(1D-myo-inositol-4,5-bisphosphate) + ATP = a 1,2-diacyl-sn-glycero-3-phospho-(1D-myo-inositol-3,4,5-trisphosphate) + ADP + H(+) [RHEA:21292]
  L-seryl-[protein] + ATP = O-phospho-L-seryl-[protein] + ADP + H(+) [RHEA:17989]
  1-octadecanoyl-2-(5Z,8Z,11Z,14Z)-eicosatetraenoyl-sn-glycero-3-phospho-1D-myo-inositol 4,5-bisphosphate + ATP = 1-octadecanoyl-2-(5Z,8Z,11Z,14Z-eicosatetraenoyl)-sn-glycero-3-phospho-(1D-myo-inositol 3,4,5-triphosphate) + ADP + H(+) [RHEA:43396]
Member: phosphatidylinositol-4,5-bisphosphate 3-kinase (EC 2.7.1.153); phosphatidylinositol 3-kinase (EC 2.7.1.137). Genes: PIK3CD (A0A4V5PB94)
  a 1,2-diacyl-sn-glycero-3-phospho-(1D-myo-inositol-4,5-bisphosphate) + ATP = a 1,2-diacyl-sn-glycero-3-phospho-(1D-myo-inositol-3,4,5-trisphosphate) + ADP + H(+) [RHEA:21292]
  1-octadecanoyl-2-(5Z,8Z,11Z,14Z)-eicosatetraenoyl-sn-glycero-3-phospho-1D-myo-inositol 4,5-bisphosphate + ATP = 1-octadecanoyl-2-(5Z,8Z,11Z,14Z-eicosatetraenoyl)-sn-glycero-3-phospho-(1D-myo-inositol 3,4,5-triphosphate) + ADP + H(+) [RHEA:43396]
  a 1,2-diacyl-sn-glycero-3-phospho-(1D-myo-inositol) + ATP = a 1,2-diacyl-sn-glycero-3-phospho-(1D-myo-inositol-3-phosphate) + ADP + H(+) [RHEA:12709]

Pathway: phosphatidylinositol phosphate biosynthesis (phospholipid metabolism) in Monodon monoceros.
